Organism: Trifolium pratense
Source: RedcloverCyc enzyme list, placed on PMN pathways by enzyme name (computationally predicted pathway/genome database)

Reaction steps:
1. GMP + H2O => guanosine + phosphate (EC 3.1.3.5)
   no enzyme is linked to this step in the database
2. guanosine + H2O => D-ribofuranose + guanine (EC 3.2.2.1)
   no enzyme is linked to this step in the database
3. H+ + H2O + guanine => xanthine + ammonium (EC 3.5.4.3)
   enzyme: guanine deaminase, encoded by TP57577_TGAC_V2_GENE11150, TP57577_TGAC_V2_GENE11156, TP57577_TGAC_V2_GENE12724, TP57577_TGAC_V2_GENE1760, TP57577_TGAC_V2_GENE22656
4. xanthine + NAD+ + H2O <=> urate + NADH + H+ (EC 1.17.1.4)
   enzyme: xanthine:NAD+ oxidoreductase, encoded by TP57577_TGAC_V2_GENE6821
5. H+ + H2O + guanosine => ammonium + xanthosine (EC 3.5.4.15)
   no enzyme is linked to this step in the database
   follows step 1
6. xanthosine + H2O => D-ribofuranose + xanthine (EC 3.2.2.1)
   no enzyme is linked to this step in the database

Genes (6): TP57577_TGAC_V2_GENE11150, TP57577_TGAC_V2_GENE11156, TP57577_TGAC_V2_GENE12724, TP57577_TGAC_V2_GENE1760, TP57577_TGAC_V2_GENE22656, TP57577_TGAC_V2_GENE6821

This is the pathway superpathway of guanosine nucleotides degradation (plants)

Identifier: PWY-6595
Pathway class: Guanosine Nucleotide Degradation
Part of: purine nucleotides degradation I (plants)
Sub-pathways: guanosine nucleotides degradation II; guanosine nucleotides degradation I
Linked pathways: urate -> urate conversion to allantoin I
Evidence in the reference record: curator inference

Summary (from the reference record of this pathway):
In most plants, purine nucleotides are completely degraded to CO2 and ammonia via the ureides (S)-(+)-allantoin and allantoate. This degradation proceeds via the intermediates xanthine and urate. The initial step of GMP degradation is the conversion of GMP to guanosine, which can be degraded to xanthine in two ways (via guanine or xanthosine) depending on the order in which a deaminase and a nucleosidase act. Studies in tea leaves and cultured Catharanthus roseus cells showed that guanosine deaminase activity was much higher than that of guanine deaminase. It indicates the degradation pathway of GMP via xanthosine is likely to be the major route in this plant. However, the guanosine deaminase enzymatic activity has not been reported from other sources. Regardless of the exact steps leading to its formation, xanthine is converted to urate by xanthine dehydrogenase [PMID 14726515], and the latter is converted to (S)-(+)-allantoin as described in urate conversion to allantoin I. The plant pathway is very similar to that found in mammals. However, mammals do not have the enzyme guanosine deaminase (EC 3.5.4.15) [PMID 14725335] (see purine nucleotides degradation II (aerobic)).
